One subsystem of AGORA2 Corynebacterium pseudodiphtheriticum ERR2221235, a genome-scale metabolic model of Corynebacterium pseudodiphtheriticum ERR2221235, version 2.01: 9 reactions and 8 genes.

reaction | equation | compartment | EC | gene rule | PMID
4-amino-5-hydroxymethyl-2-methylpyrimidine synthetase | 5-amino-1-(5-phospho-D-ribosyl)imidazole + H2O → 4-Amino-5-hydroxymethyl-2-methylpyrimidine + glycolaldehyde + 0.5 O2 + phosphate | cytosol | - | ERR2221235.contigs.RAST.CDS.544 | -
hydroxymethylpyrimidine kinase (ATP) | 4-Amino-5-hydroxymethyl-2-methylpyrimidine + ATP → 4-Amino-2-methyl-5-phosphomethylpyrimidine + ADP + H+ | cytosol | 2.7.1.49 | ERR2221235.contigs.RAST.CDS.2040 | -
phosphomethylpyrimidine kinase | 4-Amino-2-methyl-5-phosphomethylpyrimidine + ATP → 2-Methyl-4-amino-5-hydroxymethylpyrimidine diphosphate + ADP | cytosol | 2.7.4.7 | ERR2221235.contigs.RAST.CDS.2040 | -
4-amino-2-methyl-5-phosphomethylpyrimidine synthetase | 5-amino-1-(5-phospho-D-ribosyl)imidazole + H2O + NAD+ → 4-Amino-2-methyl-5-phosphomethylpyrimidine + 2 Formate + 3 H+ + NADH | cytosol | - | - | -
Glycine oxidase | Glycine + O2 → Hydrogen peroxide + Iminoglycine | cytosol | 1.4.3.19 | ERR2221235.contigs.RAST.CDS.2300 | -
Glycine oxidase | Glycine + H2O + O2 → glyoxylate + Hydrogen peroxide + Ammonium | cytosol | 1.4.3.19, 1.4.3.3 | ERR2221235.contigs.RAST.CDS.2300 | -
thiazole phosphate synthesis | ATP + L-cysteine + 1-deoxy-D-xylulose 5-phosphate + L-tyrosine → 4-Hydroxy-benzyl alcohol + 4-Methyl-5-(2-phosphoethyl)-thiazole + L-alanine + AMP + CO2 + H2O + H+ + Diphosphate | cytosol | - | unknown genes and ERR2221235.contigs.RAST.CDS.1861 and (ERR2221235.contigs.RAST.CDS.2303 or ERR2221235.contigs.RAST.CDS.1890) and ERR2221235.contigs.RAST.CDS.2302 and unknown gene | -
Thiamin Pyrophosphokinase (Ec 2.7.6.2) | ATP + Thiamin → AMP + H+ + Thiamine diphosphate | cytosol | 2.7.6.2 | - | -
thiamine-phosphate kinase | ATP + Thiamin monophosphate → ADP + Thiamine diphosphate | cytosol | 2.7.4.16 | ERR2221235.contigs.RAST.CDS.1810 | -

Subsystem: Thiamine metabolism